Organism: Lentzea waywayandensis. Proteins placed by automatic annotation (unreviewed entries).

Sub-pathway: L-histidine from 5-phospho-alpha-D-ribose 1-diphosphate
Step 1 of 9: ATP phosphoribosyltransferase (EC 2.4.2.17). Genes: hisG (SAMN04488564_101379, A0A1I6CUZ6)
  1-(5-phospho-beta-D-ribosyl)-ATP + diphosphate = 5-phospho-alpha-D-ribose 1-diphosphate + ATP [RHEA:18473]
Step 2 of 9: phosphoribosyl-ATP diphosphatase (EC 3.6.1.31). Genes: hisE (SAMN04488564_101380, A0A1I6CV03)
  1-(5-phospho-beta-D-ribosyl)-ATP + H2O = 1-(5-phospho-beta-D-ribosyl)-5'-AMP + diphosphate + H(+) [RHEA:22828]
Step 3 of 9: phosphoribosyl-AMP cyclohydrolase (EC 3.5.4.19); phosphoribosyl-ATP diphosphatase (EC 3.6.1.31). Genes: hisI (SAMN04488564_105353, A0A1I6ETL6)
  1-(5-phospho-beta-D-ribosyl)-5'-AMP + H2O = 1-(5-phospho-beta-D-ribosyl)-5-[(5-phospho-beta-D-ribosylamino)methylideneamino]imidazole-4-carboxamide [RHEA:20049]
  1-(5-phospho-beta-D-ribosyl)-ATP + H2O = 1-(5-phospho-beta-D-ribosyl)-5'-AMP + diphosphate + H(+) [RHEA:22828]
Step 4 of 9: 1-(5-phosphoribosyl)-5-[(5-phosphoribosylamino)methylideneamino]imidazole-4-carboxamide isomerase (EC 5.3.1.16). Genes: hisA (SAMN04488564_105358, A0A1I6ET15)
  1-(5-phospho-beta-D-ribosyl)-5-[(5-phospho-beta-D-ribosylamino)methylideneamino]imidazole-4-carboxamide = 5-[(5-phospho-1-deoxy-D-ribulos-1-ylimino)methylamino]-1-(5-phospho-beta-D-ribosyl)imidazole-4-carboxamide [RHEA:15469]
Step 5 of 9: imidazole glycerol-phosphate synthase (EC 4.3.2.10). Genes: hisF (SAMN04488564_105355, A0A1I6ETD5)
  5-[(5-phospho-1-deoxy-D-ribulos-1-ylimino)methylamino]-1-(5-phospho-beta-D-ribosyl)imidazole-4-carboxamide + L-glutamine = D-erythro-1-(imidazol-4-yl)glycerol 3-phosphate + 5-amino-1-(5-phospho-beta-D-ribosyl)imidazole-4-carboxamide + L-glutamate + H(+) [RHEA:24793]
Step 5 of 9: imidazole glycerol-phosphate synthase (EC 4.3.2.10); glutaminase (EC 3.5.1.2). Genes: hisH (SAMN04488564_105360, A0A1I6ETJ5)
  5-[(5-phospho-1-deoxy-D-ribulos-1-ylimino)methylamino]-1-(5-phospho-beta-D-ribosyl)imidazole-4-carboxamide + L-glutamine = D-erythro-1-(imidazol-4-yl)glycerol 3-phosphate + 5-amino-1-(5-phospho-beta-D-ribosyl)imidazole-4-carboxamide + L-glutamate + H(+) [RHEA:24793]
  L-glutamine + H2O = L-glutamate + NH4(+) [RHEA:15889]
Step 6 of 9: imidazoleglycerol-phosphate dehydratase (EC 4.2.1.19). Genes: hisB (SAMN04488564_105369, A0A1I6ESX4)
  D-erythro-1-(imidazol-4-yl)glycerol 3-phosphate = 3-(imidazol-4-yl)-2-oxopropyl phosphate + H2O [RHEA:11040]
Step 7 of 9: histidinol-phosphate transaminase (EC 2.6.1.9). Genes: hisC (SAMN04488564_105370, A0A1I6ESZ1)
  L-histidinol phosphate + 2-oxoglutarate = 3-(imidazol-4-yl)-2-oxopropyl phosphate + L-glutamate [RHEA:23744]
Step 8 of 9: histidinol-phosphatase (EC 3.1.3.15). Genes: SAMN04488564_103300 (A0A1I6DX14)
  L-histidinol phosphate + H2O = L-histidinol + phosphate [RHEA:14465]
Step 9 of 9: histidinol dehydrogenase (EC 1.1.1.23). Genes: hisD (SAMN04488564_105371, A0A1I6ETQ9)
  L-histidinol + 2 NAD(+) + H2O = L-histidine + 2 NADH + 3 H(+) [RHEA:20641]

Pathway: L-histidine biosynthesis (amino-acid biosynthesis) in Lentzea waywayandensis.
